SUMOylation of transcription factors

Organism: Caenorhabditis elegans
Source: Reactome R-CEL-3232118

Inferred computationally, by protein orthology, from the curated human pathway; names of forms and residue numbers follow that pathway's proteins.

Evidence (PubMed): 21892772, 19107415, 15209380, 19616654, 18031228, 16095902

Part of: SUMO E3 ligases SUMOylate target proteins

Steps (the source gives no order):

(1) UBE2I (UBC9), PIAS1 SUMOylate FOXL2 with SUMO1
fkh-9 + 3 SUMO1:C93-UBE2I → 3 ubc-9 + fkh-9 {sumoylated lysine at 25, sumoylated lysine at 114, sumoylated lysine at 150}
Compartment: nucleoplasm
Enzyme or catalyst: UBE2I,PIAS1, SUMO transferase activity
Where:
  SUMO1:C93-UBE2I = complex of smo-1 {S-(glycyl)-L-cysteine (Cys-Gly) at 97}, ubc-9 {S-(glycyl)-L-cysteine (Cys-Gly) at 93}
  UBE2I,PIAS1 = any of PIAS1 (gei-17), SUMO1:C93-UBE2I
Evidence (PubMed): 20209145, 19744555, 24390485, 22022399
Follows, from another pathway: Transfer of SUMO1 from E1 to UBE2I (UBC9) (in SUMO is transferred from E1 to E2 (UBE2I, UBC9))

(2) PIAS3 SUMOylates MITF with SUMO1
2 SUMO1:C93-UBE2I + hlh-30(1-526) → 2 ubc-9 + hlh-30(1-526) {sumoylated lysine at 289, sumoylated lysine at 423}
Compartment: nucleoplasm
Enzyme or catalyst: PIAS3 (gei-17), SUMO transferase activity
Evidence (PubMed): 15507434
Follows, from another pathway: Transfer of SUMO1 from E1 to UBE2I (UBC9) (in SUMO is transferred from E1 to E2 (UBE2I, UBC9))

(3) SUMOylation of TFAP2C with SUMO1
TFAP2C homodimer + 2 SUMO1:C93-UBE2I → 2 ubc-9 + SUMO1:TFAP2C homodimer
Compartment: nucleoplasm
Enzyme or catalyst: SUMO1:C93-UBE2I, SUMO transferase activity (active unit: ubc-9)
Where:
  TFAP2C homodimer = complex of 2 aptf-1
  SUMO1:TFAP2C homodimer = complex of 2 aptf-1 {sumoylated lysine at 10}
Evidence (PubMed): 12072434
Follows, from another pathway: Transfer of SUMO1 from E1 to UBE2I (UBC9) (in SUMO is transferred from E1 to E2 (UBE2I, UBC9)); AP-2 (TFAP2) transcription factors form homo- and heterodimers (in Activation of the TFAP2 (AP-2) family of transcription factors)

(4) PIAS1 SUMOylates SP3 with SUMO1
SUMO1:C93-UBE2I + sptf-3 → sptf-3 {sumoylated lysine at 551} + ubc-9
Compartment: nucleoplasm
Enzyme or catalyst: PIAS1 (gei-17), SUMO transferase activity
Evidence (PubMed): 12419227, 16781829, 25114211, 12356736, 15494207, 18617891, 15247228, 18374648
Follows, from another pathway: Transfer of SUMO1 from E1 to UBE2I (UBC9) (in SUMO is transferred from E1 to E2 (UBE2I, UBC9))

(5) Conjugation of SUMO1 to TP53BP1
hsr-9 + SUMO1:C93-UBE2I → ubc-9 + hsr-9 {sumoylated lysine}
Compartment: nucleoplasm
Enzyme or catalyst: PIAS4 (gei-17), SUMO transferase activity
Evidence (PubMed): 20016603, 25114211
Follows, from another pathway: Transfer of SUMO1 from E1 to UBE2I (UBC9) (in SUMO is transferred from E1 to E2 (UBE2I, UBC9))

Genes (8): aptf-1, fkh-9, gei-17, hlh-30, hsr-9, smo-1, sptf-3, ubc-9